Pathway: Teichoic acid biosynthesis - Hydrogenophaga sp. SNF1
KEGG pathway hydr00552
Organism: Hydrogenophaga sp. SNF1 (Prokaryotes > Bacteria > Betaproteobacteria > Hydrogenophaga)
The steps and any description are KEGG's general ones. This genome's genes are matched to them by orthology.
Class: Metabolism > Glycan biosynthesis and metabolism

Teichoic acids (TAs) are a class of cell surface glycopolymers found in the cell wall of Gram-positive bacteria. They are anionic polymers consisting of glycerol phosphate (GroP) or ribitol phosphate (RboP) repeat units linked by phosphodiester bonds. There are two types of teichoic acids: wall teichoic acid (WTA), which is attached to peptidoglycan by a disaccharide linkage unit, and lipoteichoic acid (LTA), which is attached to the plasma membrane by the Glc-DAG anchor. The repat units of both WTA and LTA may further be modified by glycosyl residues and/or D-alanine esters, generating structural variations.

## Reactions
di-trans,poly-cis-Undecaprenyl diphosphate => di-trans,poly-cis-Undecaprenyl phosphate. di-trans,poly-cis-Undecaprenyl diphosphate + H2O <=> di-trans,poly-cis-Undecaprenyl phosphate + Orthophosphate (R05627, EC 3.6.1.27). Catalysed by undecaprenyl-diphosphatase: SOM08_15665.
UDP-N-acetyl-alpha-D-glucosamine => UDP-2-acetamido-4-dehydro-2,6-dideoxyglucose. UDP-N-acetyl-alpha-D-glucosamine <=> UDP-2-acetamido-4-dehydro-2,6-dideoxyglucose + H2O (R10266, EC 4.2.1.135). Catalysed by UDP-N-acetylglucosamine 4,6-dehydratase: SOM08_01210.
